CTP biosynthesis via salvage pathway in Machaerirhynchus nigripectus

Class: Pyrimidine metabolism. Proteins placed by automatic annotation (unreviewed entries).

Sub-pathway: CTP from cytidine
Step 1 of 3: uridine/cytidine kinase (EC 2.7.1.48). Genes: Uckl1_0 (MACNIG_R12069, A0A7K6IJT6), Uck2 (MACNIG_R12638, A0A7K6J747)
  uridine + ATP = UMP + ADP + H(+) [RHEA:16825]
  cytidine + ATP = CMP + ADP + H(+) [RHEA:24674]
Step 1 of 3: uridine/cytidine kinase (EC 2.7.1.48). Genes: Uck1 (MACNIG_R06633, A0A7K6IRI1)
  cytidine + ATP = CMP + ADP + H(+) [RHEA:24674]
  uridine + ATP = UMP + ADP + H(+) [RHEA:16825]
